MapMan bin: Protein homeostasis > ubiquitin-proteasome system > ubiquitin-fold protein deconjugation > RUB deconjugation > deneddylase activities > deneddylase (DEN1)
Species: Capsicum annuum
Database: MapMan bin assignment (PLAZA 5.0)
Identifier: 19.2.3.3.2.3
Parent bin: Protein homeostasis > ubiquitin-proteasome system > ubiquitin-fold protein deconjugation > RUB deconjugation > deneddylase activities

Genes assigned to this bin (3):
- CAN.G354.26
- CAN.G682.5
- CAN.G765.37
